# Exopolysaccharide biosynthesis - Pluralibacter gergoviae
KEGG pathway pge00543
Organism: Pluralibacter gergoviae (Prokaryotes > Bacteria > Enterobacteria > Pluralibacter)
Genes are placed on KEGG's reference pathway by orthology. The organism may not use every step.
Class: Metabolism > Glycan biosynthesis and metabolism

Extracellular polysaccharides or exopolysaccharides (EPS) are diverse macromolecules synthesized by microorganisms and secreted into the surrounding environment. Major parts of biofilms for bacterial communities are formed by exopolysaccharides, such as colonic acid, alginate, Psl polysaccharide, poly-N-acetyl-glucosamine and vibrio polysaccharide. Other examples of EPSs include amylovoran and stewartan in plant-pathogenic bacteria, as well as industrially used xanthan.

Genes
- LG71_04905: undecaprenyl-phosphate alpha-N-acetylglucosaminyl 1-phosphate transferase [K02851; EC 2.7.8.33, 2.7.8.35]
- LG71_04960: lipopolysaccharide N-acetylmannosaminouronosyltransferase [K02852; EC 2.4.1.180]
- LG71_04950: 4-alpha-L-fucosyltransferase [K12582; EC 2.4.1.325]
- cysE (LG71_02260): serine O-acetyltransferase [K00640; EC 2.3.1.30]
